One subsystem of EMBL GEMs Streptomyces collinus Tu 365, a genome-scale metabolic model of Streptomyces collinus Tu 365: 4 reactions and 3 genes.
The model file names no subsystems; reactions are grouped by the subsystem or pathway that their identifiers have in BiGG, VMH, KEGG or MetaCyc, so a group may be only a fragment of its pathway.

reaction | equation | compartment | EC | gene rule | PMID
Galactose 1 phosphate uridylyltransferase | Alpha-D-Galactose 1-phosphate + H+ + UTP <-> Diphosphate + UDPgalactose | cytosol | 2.7.7.64 | WP_020940542.1 | -
Raffinose galactohydrolase | H2O + Raffinose -> D-Galactose + Sucrose | cytosol | 3.2.1.22 | WP_020943393.1 | -
Beta-glucuronidase (tryptophanyl) | H2O + Tryptophanyl-beta-D-glucuronide -> D-Glucuronate + H+ + L-Tryptophan | cytosol | - | WP_020937913.1 | -
Glucuronosyltransferase (tryptophanyl) | L-Tryptophan + UDP-D-glucuronate <-> UDP + Tryptophanyl-beta-D-glucuronide | cytosol | - | - | -

Genes: WP_020940542.1, WP_020937913.1, WP_020943393.1

Subsystem: Galactose metabolism